# Vitamin B6 metabolism - Sordaria macrospora
KEGG pathway smp00750
Organism: Sordaria macrospora (Eukaryotes > Fungi > Ascomycetes > Sordariomycetes)
Genes are placed on KEGG's reference pathway by orthology. The organism may not use every step.
Class: Metabolism > Metabolism of cofactors and vitamins

Reactions
  2-Oxo-3-hydroxy-4-phosphobutanoate <=> O-Phospho-4-hydroxy-L-threonine. O-Phospho-4-hydroxy-L-threonine + 2-Oxoglutarate <=> 2-Oxo-3-hydroxy-4-phosphobutanoate + L-Glutamate (R05085, EC 2.6.1.52). Catalysed by phosphoserine aminotransferase: SMAC_04494.
  Pyridoxine phosphate => Pyridoxal phosphate. Pyridoxine phosphate + Oxygen <=> Hydrogen peroxide + Pyridoxal phosphate (R00278, EC 1.4.3.5). Catalysed by pyridoxamine 5'-phosphate oxidase: SMAC_00947, SMAC_01683.
  D-Ribose 5-phosphate + D-Glyceraldehyde 3-phosphate + L-Glutamine => Pyridoxal phosphate. D-Ribose 5-phosphate + D-Glyceraldehyde 3-phosphate + L-Glutamine <=> Pyridoxal phosphate + L-Glutamate + 3 H2O + Orthophosphate (R10089, EC 4.3.3.6). Catalysed by pyridoxal 5'-phosphate synthase pdxS subunit: SMAC_04671; pyridoxal 5'-phosphate synthase pdxT subunit: SMAC_04670.
  O-Phospho-4-hydroxy-L-threonine => 4-Hydroxy-L-threonine. O-Phospho-4-hydroxy-L-threonine + H2O <=> 4-Hydroxy-L-threonine + Orthophosphate (R05086, EC 4.2.3.1). Catalysed by threonine synthase: SMAC_08873.
  Pyridoxine <=> Pyridoxal. Pyridoxine + NADP+ <=> Pyridoxal + NADPH + H+ (R01708, EC 1.1.1.65). Catalysed by pyridoxine 4-dehydrogenase: SMAC_04636, SMAC_00518, SMAC_00351.
  Pyridoxal => Pyridoxal phosphate. ATP + Pyridoxal <=> ADP + Pyridoxal phosphate (R00174, EC 2.7.1.35). Catalysed by pyridoxine kinase: SMAC_04882.
  Pyridoxine <=> Pyridoxal. Pyridoxine + Oxygen <=> Pyridoxal + Hydrogen peroxide (R01711, EC 1.4.3.5). Catalysed by pyridoxamine 5'-phosphate oxidase: SMAC_00947, SMAC_01683.
  Pyridoxine => Pyridoxine phosphate. ATP + Pyridoxine <=> ADP + Pyridoxine phosphate (R01909, EC 2.7.1.35). Catalysed by pyridoxine kinase: SMAC_04882.
  Pyridoxamine phosphate => Pyridoxal phosphate. Pyridoxamine phosphate + H2O + Oxygen <=> Pyridoxal phosphate + Ammonia + Hydrogen peroxide (R00277, EC 1.4.3.5). Catalysed by pyridoxamine 5'-phosphate oxidase: SMAC_00947, SMAC_01683.
  Pyridoxamine <=> Pyridoxal. Pyridoxamine + H2O + Oxygen <=> Pyridoxal + Ammonia + Hydrogen peroxide (R01710, EC 1.4.3.5). Catalysed by pyridoxamine 5'-phosphate oxidase: SMAC_00947, SMAC_01683.
  Pyridoxamine => Pyridoxamine phosphate. ATP + Pyridoxamine <=> ADP + Pyridoxamine phosphate (R02493, EC 2.7.1.35). Catalysed by pyridoxine kinase: SMAC_04882.

Modules complete in this genome
  Pyridoxal phosphate biosynthesis, R5P + glyceraldehyde-3P + glutamine => pyridoxal-P (M00916)
